Trehalose biosynthesis in Lentzea jiangxiensis

Class: Glycan biosynthesis. Proteins placed by automatic annotation (unreviewed entries).

Other members. Genes: SAMN05421507_121127 (A0A1H0WRD0)
